Organism: Natrinema versiforme JCM 10478. Proteins placed by automatic annotation (unreviewed entries).

Member: tRNA-guanine(15) transglycosylase (EC 2.4.2.48). Genes: tgtA (C489_01291, L9YA69)
  guanosine(15) in tRNA + 7-cyano-7-carbaguanine = 7-cyano-7-carbaguanosine(15) in tRNA + guanine [RHEA:43164]
Other members. Genes: C489_01276 (L9YB57)

Pathway: archaeosine-tRNA biosynthesis (trna modification) in Natrinema versiforme JCM 10478.
